# Folate biosynthesis - Candidatus Nitrosotenuis cloacae
KEGG pathway tah00790
Organism: Candidatus Nitrosotenuis cloacae (Prokaryotes > Archaea > Nitrososphaerota > Nitrosotenuis)
Derived from the reference map by orthology, which does not show that the pathway is active here.
Class: Metabolism > Metabolism of cofactors and vitamins

## PreQ1 biosynthesis, GTP => 7-Aminomethyl-7-deazaguanine (module M00988, partly present)
(1) GTP => Formamidopyrimidine nucleoside triphosphate. GTP + H2O <=> Formamidopyrimidine nucleoside triphosphate (R00428, EC 3.5.4.16). Catalysed by GTP cyclohydrolase IA: SU86_006420.
(2) Formamidopyrimidine nucleoside triphosphate => 2,5-Diaminopyrimidine nucleoside triphosphate. Formamidopyrimidine nucleoside triphosphate + H2O <=> 2,5-Diaminopyrimidine nucleoside triphosphate + Formate (R05046, EC 3.5.4.16). Catalysed by GTP cyclohydrolase IA: SU86_006420.
(3) 2,5-Diaminopyrimidine nucleoside triphosphate <=> 2,5-Diamino-6-(5'-triphosphoryl-3',4'-trihydroxy-2'-oxopentyl)-amino-4-oxopyrimidine (R05048, EC 3.5.4.16). Catalysed by GTP cyclohydrolase IA: SU86_006420.
(4) 2,5-Diamino-6-(5'-triphosphoryl-3',4'-trihydroxy-2'-oxopentyl)-amino-4-oxopyrimidine => 7,8-Dihydroneopterin 3'-triphosphate. 7,8-Dihydroneopterin 3'-triphosphate + H2O <=> 2,5-Diamino-6-(5'-triphosphoryl-3',4'-trihydroxy-2'-oxopentyl)-amino-4-oxopyrimidine (R04639, EC 3.5.4.16). Catalysed by GTP cyclohydrolase IA: SU86_006420.
(5) 7,8-Dihydroneopterin 3'-triphosphate => 6-Carboxy-5,6,7,8-tetrahydropterin. 7,8-Dihydroneopterin 3'-triphosphate + H2O <=> 6-Carboxy-5,6,7,8-tetrahydropterin + Acetaldehyde + Triphosphate (R09959, EC 4.1.2.50). Catalysed by 6-pyruvoyltetrahydropterin/6-carboxytetrahydropterin synthase: SU86_008465.
(6) 6-Carboxy-5,6,7,8-tetrahydropterin => 7-Carboxy-7-carbaguanine. 6-Carboxy-5,6,7,8-tetrahydropterin <=> 7-Carboxy-7-carbaguanine + Ammonia (R10002, EC 4.3.99.3). Catalysed by 7-carboxy-7-deazaguanine synthase: SU86_006415.
(7) 7-Carboxy-7-carbaguanine => 7-Cyano-7-carbaguanine. 2 ATP + Ammonia + 7-Carboxy-7-carbaguanine <=> 2 AMP + 2 Diphosphate + 7-Cyano-7-carbaguanine (R09978, EC 6.3.4.20). Catalysed by 7-cyano-7-deazaguanine synthase: SU86_006430.
(8) 7-Cyano-7-carbaguanine => 7-Aminomethyl-7-carbaguanine. Reaction R07605. No gene is listed for this step.

## Further reactions
  6-(Hydroxymethyl)-7,8-dihydropterin => 6-Hydroxymethyl-7,8-dihydropterin diphosphate. ATP + 6-(Hydroxymethyl)-7,8-dihydropterin <=> AMP + 6-Hydroxymethyl-7,8-dihydropterin diphosphate (R03503, EC 2.7.6.3). Catalysed by 2-amino-4-hydroxy-6-hydroxymethyldihydropteridine diphosphokinase: SU86_004665.
  6-(Hydroxymethyl)-7,8-dihydropterin => Dihydropteroate. 6-(Hydroxymethyl)-7,8-dihydropterin + 4-Aminobenzoate <=> Dihydropteroate + H2O (R03066, EC 2.5.1.15). Catalysed by dihydropteroate synthase: SU86_004660.
  6-Hydroxymethyl-7,8-dihydropterin diphosphate => Dihydropteroate. 6-Hydroxymethyl-7,8-dihydropterin diphosphate + 4-Aminobenzoate <=> Diphosphate + Dihydropteroate (R03067, EC 2.5.1.15). Catalysed by dihydropteroate synthase: SU86_004660.
  7,8-Dihydroneopterin 3'-triphosphate => 6-Pyruvoyltetrahydropterin. 7,8-Dihydroneopterin 3'-triphosphate <=> 6-Pyruvoyltetrahydropterin + Triphosphate (R04286, EC 4.2.3.12). Catalysed by 6-pyruvoyltetrahydropterin/6-carboxytetrahydropterin synthase: SU86_008465.
  4a-Hydroxytetrahydrobiopterin => Dihydrobiopterin. 4a-Hydroxytetrahydrobiopterin <=> Dihydrobiopterin + H2O (R04734, EC 4.2.1.96). Catalysed by 4a-hydroxytetrahydrobiopterin dehydratase: SU86_008470.
